LPS lipid A biosynthesis in Gordonibacter pamelaeae

Class: Bacterial outer membrane biogenesis. Proteins placed by automatic annotation (unreviewed entries).

Member: UDP-N-acetylglucosamine diphosphorylase (EC 2.7.7.23); glucosamine-1-phosphate N-acetyltransferase (EC 2.3.1.157). Genes: glmU (C1877_10760, A0A369LZV5)
  N-acetyl-alpha-D-glucosamine 1-phosphate + UTP + H(+) = UDP-N-acetyl-alpha-D-glucosamine + diphosphate [RHEA:13509]
  alpha-D-glucosamine 1-phosphate + acetyl-CoA = N-acetyl-alpha-D-glucosamine 1-phosphate + CoA + H(+) [RHEA:13725]
